One subsystem of EMBL GEMs Maribacter stanieri DSM 19891, a genome-scale metabolic model of Maribacter stanieri DSM 19891: 15 reactions and 14 genes.
The model file names no subsystems; reactions are grouped by the subsystem or pathway that their identifiers have in BiGG, VMH, KEGG or MetaCyc, so a group may be only a fragment of its pathway.

1. Allantoate amidinohydrolase  reversible, EC 3.5.3.4
   Allantoate + H2O <=> (-)-Ureidoglycolate + Urea  (cytosol)

2. Phosphoribosylpyrophosphate synthetase, EC 2.7.6.1
   ATP + Alpha-D-Ribose 5-phosphate <=> AMP + H+ + 5-Phospho-alpha-D-ribose 1-diphosphate  (cytosol)
   Genes: BM296_RS05620

3. ATP phosphoribosyltransferase, EC 2.4.2.17
   ATP + 5-Phospho-alpha-D-ribose 1-diphosphate => Diphosphate + 1-(5-Phosphoribosyl)-ATP  (cytosol)
   Genes: hisG

4. Phosphoribosyl-ATP pyrophosphatase, EC 3.6.1.31
   H2O + 1-(5-Phosphoribosyl)-ATP => H+ + Diphosphate + 1-(5-Phosphoribosyl)-AMP  (cytosol)
   Genes: hisD or hisIE

5. Phosphoribosyl-AMP cyclohydrolase, EC 3.5.4.19
   H2O + 1-(5-Phosphoribosyl)-AMP => 1-(5-Phosphoribosyl)-5-[(5-phosphoribosylamino)methylideneamino]imidazole-4-carboxamide  (cytosol)
   Genes: hisD or hisIE

6. 1-(5-phosphoribosyl)-5-[(5-phosphoribosylamino)methylideneamino)imidazole-4-carboxamide isomerase, EC 5.3.1.16
   1-(5-Phosphoribosyl)-5-[(5-phosphoribosylamino)methylideneamino]imidazole-4-carboxamide <=> 5-[(5-phospho-1-deoxyribulos-1-ylamino)methylideneamino]-1-(5-phosphoribosyl)imidazole-4-carboxamide  (cytosol)
   Genes: hisA

7. Imidazole-glycerol-3-phosphate synthase, EC 4.1.3.-
   L-Glutamine + 5-[(5-phospho-1-deoxyribulos-1-ylamino)methylideneamino]-1-(5-phosphoribosyl)imidazole-4-carboxamide => 5-Amino-1-(5-Phospho-D-ribosyl)imidazole-4-carboxamide + D-erythro-1-(Imidazol-4-yl)glycerol 3-phosphate + L-Glutamate + H+  (cytosol)
   Genes: hisF

8. Imidazoleglycerol-phosphate dehydratase, EC 4.2.1.19
   D-erythro-1-(Imidazol-4-yl)glycerol 3-phosphate => H2O + 3-(Imidazol-4-yl)-2-oxopropyl phosphate  (cytosol)
   Genes: hisB

9. Histidinol-phosphate transaminase, EC 2.6.1.9
   L-Glutamate + 3-(Imidazol-4-yl)-2-oxopropyl phosphate => 2-Oxoglutarate + L-Histidinol phosphate  (cytosol)
   Genes: BM296_RS00585 or BM296_RS15390 or hisC

10. Histidinol-phosphatase, EC 3.1.3.15
   H2O + L-Histidinol phosphate => L-Histidinol + Phosphate  (cytosol)
   Genes: hisB

11. Histidinol dehydrogenase, EC 1.1.1.23
   H2O + L-Histidinol + 2 NAD+ => 3 H+ + L-Histidine + 2 NADH  (cytosol)
   Genes: hisD

12. Histidase r, EC 4.3.1.3
   L-Histidine => Ammonium + Urocanate  (cytosol)
   Genes: hutH

13. Urocanase, EC 4.2.1.49
   H2O + Urocanate => 4-Imidazolone-5-propanoate  (cytosol)
   Genes: BM296_RS06090

14. Imidazolonepropionase, EC 3.5.2.7
   H2O + 4-Imidazolone-5-propanoate => H+ + N-Formimidoyl-L-glutamate  (cytosol)
   Genes: hutI

15. Formimidoylglutamase, EC 3.5.3.8
   H+ + H2O + N-Formimidoyl-L-glutamate => L-Glutamate + Formamide  (cytosol)
   Genes: hutG

Genes: hisG, hutG, hutH, hisD, hisB, BM296_RS00585, BM296_RS15390, hisC, hisF, hutI, hisIE, hisA, BM296_RS05620, BM296_RS06090

Subsystem: Histidine metabolism